Pathway: D-Amino acid metabolism - Sagittula sp. MA-2
KEGG pathway sagz00470
Organism: Sagittula sp. MA-2 (Prokaryotes > Bacteria > Alphaproteobacteria > Sagittula)
Projected from a reference pathway through KEGG orthologs, so not all of it need apply to this organism.
Class: Metabolism > Metabolism of other amino acids

Reactions
- 2,5-Dioxopentanoate => 2-Oxoglutarate. 2,5-Dioxopentanoate + NADP+ + H2O <=> 2-Oxoglutarate + NADPH + H+ (R00264, EC 1.2.1.26). Catalysed by 2,5-dioxopentanoate dehydrogenase: QNI11_19180.
- D-Ornithine <=> 5-Amino-2-oxopentanoic acid. D-Ornithine + 2-Oxo acid <=> 5-Amino-2-oxopentanoic acid + D-Amino acid (R02459, EC 2.6.1.21). Catalysed by D-alanine transaminase: QNI11_18080.
- D-Arginine <=> 5-Guanidino-2-oxopentanoate. D-Arginine + 2-Oxo acid <=> 5-Guanidino-2-oxopentanoate + D-Amino acid (R02924, EC 2.6.1.21). Catalysed by D-alanine transaminase: QNI11_18080.
- L-Alanine <=> D-Alanine (R00401, EC 5.1.1.1). Catalysed by alanine racemase: alr (QNI11_08235).
- D-Alanine <=> Pyruvate. D-Alanine + 2-Oxoglutarate <=> Pyruvate + D-Glutamate (R01148, EC 2.6.1.21). Catalysed by D-alanine transaminase: QNI11_18080.
- D-Alanine => D-Alanyl-D-alanine. ATP + 2 D-Alanine <=> ADP + Orthophosphate + D-Alanyl-D-alanine (R01150, EC 6.3.2.4). Catalysed by D-alanine-D-alanine ligase: QNI11_14680.
- D-Alanine <=> Pyruvate. D-Amino acid + Pyruvate <=> 2-Oxo acid + D-Alanine (R01344, EC 2.6.1.21). Catalysed by D-alanine transaminase: QNI11_18080.
- L-Aspartate <=> D-Aspartate (R00491, EC 5.1.1.13). Catalysed by aspartate racemase: QNI11_14580, QNI11_17085.
- D-Glutamine => D-Glutamate. D-Glutamine + H2O <=> D-Glutamate + Ammonia (R01579, EC 3.5.1.2). Catalysed by glutaminase: QNI11_02100; phosphoribosylformylglycinamidine synthase subunit PurQ / glutaminase: purQ (QNI11_09380).
- D-Glutamate => UDP-N-acetylmuramoyl-L-alanyl-D-glutamate. ATP + UDP-N-acetylmuramoyl-L-alanine + D-Glutamate <=> ADP + Orthophosphate + UDP-N-acetylmuramoyl-L-alanyl-D-glutamate (R02783, EC 6.3.2.9). Catalysed by UDP-N-acetylmuramoylalanine--D-glutamate ligase: murD (QNI11_14715).
- D-Glutamate => N-Acetyl-D-glutamate. D-Glutamate + Acetyl-CoA <=> N-Acetyl-D-glutamate + CoA (R13096, EC 2.3.1.-). Catalysed by D-glutamate N-acetyltransferase: QNI11_18095.
- N-Acetyl-D-glutamate <=> N-Acetyl-L-glutamate (R13097, EC 5.1.1.25). Catalysed by L-Ala-D/L-Glu epimerase / N-acetyl-D-glutamate racemase: QNI11_18090.
- L-Glutamate <=> D-Glutamate (R00260, EC 5.1.1.3). Catalysed by glutamate racemase: murI (QNI11_08420).
- D-Phenylalanine <=> Phenylpyruvate. D-Phenylalanine + 2-Oxoglutarate <=> Phenylpyruvate + D-Glutamate (R01582, EC 2.6.1.21). Catalysed by D-alanine transaminase: QNI11_18080.
- LL-2,6-Diaminoheptanedioate <=> meso-2,6-Diaminoheptanedioate (R02735, EC 5.1.1.7). Catalysed by diaminopimelate epimerase: dapF (QNI11_01130).
- meso-2,6-Diaminoheptanedioate => L-Lysine. meso-2,6-Diaminoheptanedioate <=> L-Lysine + CO2 (R00451, EC 4.1.1.20). Catalysed by diaminopimelate decarboxylase: QNI11_06440, lysA (QNI11_20945).
- D-Lysine => 6-Amino-2-oxohexanoate. D-Lysine + 2-Oxo acid <=> 6-Amino-2-oxohexanoate + D-Amino acid (R02851, EC 2.6.1.21). Catalysed by D-alanine transaminase: QNI11_18080.
